# Acylcarnitine 6-Methyloctanoylcarnitine (SMP0123842, PW125298)

Organism: Homo sapiens
Category: Metabolic

## Description
6-Methyloctanoylcarnitine is an acylcarnitine. The general role of acylcarnitines is to transport acyl-groups, organic acids and fatty acids, from the cytoplasm into the mitochondria so that they can be broken down to produce energy. As part of this process, 6-methyloctanoic acid is first transported into the cell via the long-chain fatty acid transport protein 1 (FATP1). Once inside the cell it undergoes a reaction to form an acyl-CoA derivative called 6-methyloctanoyl-CoA. This reaction is facilitated by the long-chain fatty-acid CoA ligase 1 protein, which adds a CoA moiety to appropriate acyl groups. Many acyl-CoA groups will then further react with other zwitterionic compounds such as carnitine (to form acylcarnitines) and amino acids (to form acyl amides). The carnitine needed to form acylcarnitines inside the cell is transported into the cell by the organic cation/carnitine transporter 2. In forming an acylcarnitine derivative, 6-methyloctanoyl-CoA reacts with L-carnitine to form 6-methyloctanoylcarnitine. This reaction is catalyzed by carnitine O-palmitoyltransferase. This enzyme resides in the mitochondrial outer membrane. While this reaction takes place, the 6-methyloctanoylcarnitine is moved into the mitochondrial intermembrane space. Following the reaction, the newly synthesized acylcarnitine is transported into the mitochondrial matrix by a mitochondrial carnitine/acylcarnitine carrier protein found in the mitochondrial inner membrane. Once in the matrix, 6-methyloctanoylcarnitine can react with the carnitine O-palmitoyltransferase 2 enzyme found in the mitochondrial inner membrane to once again form 6-methyloctanoyl-CoA and L-carnitine. 6-Methyloctanoyl-CoA then enters into the mitochondrial beta-oxidation pathway to form aceytl-CoA. Acetyl-CoA can go on to enter the TCA cycle, or it can react with L-carnitine to form L-acetylcarnitine in a reaction catalyzed by Carnitine O-acetyltransferase. This reaction can occur in both directions, and L-acetylcarnitine and CoA can react to form acetyl-CoA and L-carnitine in certain circumstances. Finally, acetyl-CoA in the cytosol can be catalyzed by acetyl-CoA carboxylase 1 to form malonyl-CoA, which inhibits the action of carnitine O-palmitoyltransferase 1, thereby preventing 6-methyloctanoylcarnitine from forming and thereby preventing it from being transported into the mitochondria.

## Reactions among these elements
1. Malonyl-CoA => Acetyl-CoA + Carbon dioxide; enzyme: Malonyl-CoA decarboxylase, mitochondrial (MLYCD)
2. Acetyl-CoA + L-Carnitine <=> L-Acetylcarnitine + Coenzyme A; enzyme: Carnitine O-acetyltransferase (CRAT)
3. L-Acetylcarnitine + L-Carnitine => Acetyl-CoA + Coenzyme A; enzyme: Carnitine O-acetyltransferase (CRAT)
4. Acetyl-CoA => Malonyl-CoA; enzyme: Acetyl-CoA carboxylase 1 (ACACA)

## Proteins
Carnitine O-palmitoyltransferase 1, liver isoform (CPT1A, P50416); Long-chain fatty acid transport protein 1 (SLC27A1, Q6PCB7); Mitochondrial carnitine/acylcarnitine carrier protein (SLC25A20, O43772); Long-chain-fatty-acid--CoA ligase 1 (ACSL1, P33121); Acetyl-CoA carboxylase 1 (ACACA, Q13085); Malonyl-CoA decarboxylase, mitochondrial (MLYCD, O95822); Carnitine O-palmitoyltransferase 2, mitochondrial (CPT2, P23786); Carnitine O-acetyltransferase (CRAT, P43155); Transporter

## Genes in the diagram
SLC22A5

## Compounds and other labels in the diagram
Acetyl-CoA; Adenosine monophosphate; Adenosine triphosphate; Biotin; Carbon dioxide; Coenzyme A; Fatty Acids; L-Acetylcarnitine; L-Carnitine; Magnesium; Malonyl-CoA; Manganese; Pyrophosphate

## References
PMID 1607358, PMID 8584017, PMID 14702039, PMID 12189492, PMID 7892212